Butanoate metabolism in Tropicibacter litoreus R37 CECT 7639
Subsystem of EMBL GEMs Tropicibacter litoreus R37 CECT 7639, a genome-scale metabolic model of Tropicibacter litoreus R37 CECT 7639. It holds 3 reactions and 1 gene.
The model file names no subsystems; reactions are grouped by the subsystem or pathway that their identifiers have in BiGG, VMH, KEGG or MetaCyc, so a group may be only a fragment of its pathway.

1. Acetoin dehydrogenase, EC 1.1.1.303
   NAD+ + R Acetoin -> H+ + NADH + Diacetyl  (cytosol)
   Genes: WP_085796119.1

2. Acetoin dehydrogenase
   NADP+ + R Acetoin -> H+ + NADPH + Diacetyl  (cytosol)
   Genes: WP_085796119.1

3. HCO3 equilibration reaction, EC 4.2.1.1
   CO2 + H2O <-> H+ + Bicarbonate  (cytosol)
   Genes: none (spontaneous)